Pathway: Pentose phosphate pathway - Ectopseudomonas oleovorans
KEGG pathway ppse00030
Organism: Ectopseudomonas oleovorans (Prokaryotes > Bacteria > other Gammaproteobacteria > Ectopseudomonas)
The steps and any description are KEGG's general ones. This genome's genes are matched to them by orthology.
Class: Metabolism > Carbohydrate metabolism

Pentose phosphate pathway, non-oxidative phase, fructose-6P => ribose-5P (module M00007, complete in this genome)
1) D-Fructose 6-phosphate + D-Glyceraldehyde 3-phosphate <=> D-Erythrose 4-phosphate + D-Xylulose 5-phosphate (R01067, EC 2.2.1.1). Catalysed by transketolase: tktA (BN5_0344).
2) D-Erythrose 4-phosphate + D-Fructose 6-phosphate <=> Sedoheptulose 7-phosphate + D-Glyceraldehyde 3-phosphate. Sedoheptulose 7-phosphate + D-Glyceraldehyde 3-phosphate <=> D-Erythrose 4-phosphate + D-Fructose 6-phosphate (R08575, EC 2.2.1.2). Catalysed by transaldolase: talB (BN5_2254).
3) Sedoheptulose 7-phosphate + D-Glyceraldehyde 3-phosphate <=> D-Ribose 5-phosphate + D-Xylulose 5-phosphate (R01641, EC 2.2.1.1). Catalysed by transketolase: tktA.
4) D-Xylulose 5-phosphate <=> D-Ribulose 5-phosphate. D-Ribulose 5-phosphate <=> D-Xylulose 5-phosphate (R01529, EC 5.1.3.1). Catalysed by ribulose-phosphate 3-epimerase: rpe (BN5_3754).
5) D-Ribulose 5-phosphate <=> D-Ribose 5-phosphate. D-Ribose 5-phosphate <=> D-Ribulose 5-phosphate (R01056, EC 5.3.1.6). Catalysed by ribose 5-phosphate isomerase A: rpiA (BN5_4036).

Entner-Doudoroff pathway, glucose-6P => glyceraldehyde-3P + pyruvate (module M00008, complete in this genome)
1) beta-D-Glucose 6-phosphate => D-Glucono-1,5-lactone 6-phosphate. beta-D-Glucose 6-phosphate + NADP+ <=> D-Glucono-1,5-lactone 6-phosphate + NADPH + H+ (R02736, EC 1.1.1.363, 1.1.1.49). Catalysed by glucose-6-phosphate 1-dehydrogenase: zwf1 (BN5_1300), zwf3 (BN5_4317).
2) D-Glucono-1,5-lactone 6-phosphate => 6-Phospho-D-gluconate. D-Glucono-1,5-lactone 6-phosphate + H2O <=> 6-Phospho-D-gluconate (R02035, EC 3.1.1.31). Catalysed by 6-phosphogluconolactonase: pgl (BN5_1301).
3) 6-Phospho-D-gluconate => 2-Dehydro-3-deoxy-6-phospho-D-gluconate. 6-Phospho-D-gluconate <=> 2-Dehydro-3-deoxy-6-phospho-D-gluconate + H2O (R02036, EC 4.2.1.12). Catalysed by phosphogluconate dehydratase: edd (BN5_3048).
4) 2-Dehydro-3-deoxy-6-phospho-D-gluconate <=> D-Glyceraldehyde 3-phosphate + Pyruvate (R05605, EC 4.1.2.14). Catalysed by 2-dehydro-3-deoxyphosphogluconate aldolase / (4S)-4-hydroxy-2-oxoglutarate aldolase: eda (BN5_1302), BN5_1898.

Pentose phosphate pathway (Pentose phosphate cycle) (module M00004, partly present)
1) beta-D-Glucose 6-phosphate => D-Glucono-1,5-lactone 6-phosphate. Reaction R02736 (zwf1, zwf3), as in step 1 of module M00008. Alternatively: beta-D-Glucose 6-phosphate + NAD+ <=> D-Glucono-1,5-lactone 6-phosphate + NADH + H+ (R10907, EC 1.1.1.363). Catalysed by glucose-6-phosphate 1-dehydrogenase: zwf1, zwf3.
2) D-Glucono-1,5-lactone 6-phosphate => 6-Phospho-D-gluconate. Reaction R02035 (pgl), as in step 2 of module M00008.
3) 6-Phospho-D-gluconate => D-Ribulose 5-phosphate. Reaction R01528 or R10221. No gene is listed for this step.
4) D-Ribulose 5-phosphate <=> D-Xylulose 5-phosphate. Reaction R01529 (rpe), as in step 4 of module M00007.
5) From the product of step 3: D-Ribulose 5-phosphate <=> D-Ribose 5-phosphate. Reaction R01056 (rpiA), as in step 5 of module M00007.
6) D-Ribose 5-phosphate + D-Xylulose 5-phosphate <=> Sedoheptulose 7-phosphate + D-Glyceraldehyde 3-phosphate. Reaction R01641 (tktA), as in step 3 of module M00007.
7) Sedoheptulose 7-phosphate + D-Glyceraldehyde 3-phosphate <=> D-Erythrose 4-phosphate + D-Fructose 6-phosphate. Reaction R08575 (talB), as in step 2 of module M00007.
8) D-Erythrose 4-phosphate + D-Xylulose 5-phosphate <=> D-Fructose 6-phosphate + D-Glyceraldehyde 3-phosphate. Reaction R01067 (tktA), as in step 1 of module M00007.
9) D-Fructose 6-phosphate <=> alpha-D-Glucose 6-phosphate. alpha-D-Glucose 6-phosphate <=> D-Fructose 6-phosphate (R13199, EC 5.3.1.9). Catalysed by glucose-6-phosphate isomerase: pgi (BN5_0942).
10) alpha-D-Glucose 6-phosphate <=> beta-D-Glucose 6-phosphate (R02739, EC 5.3.1.9). Catalysed by glucose-6-phosphate isomerase: pgi.

Further reactions
* D-Fructose 1,6-bisphosphate <=> D-Glyceraldehyde 3-phosphate. D-Fructose 1,6-bisphosphate <=> Glycerone phosphate + D-Glyceraldehyde 3-phosphate (R01068, EC 4.1.2.13). Catalysed by fructose-bisphosphate aldolase, class II: fbaA (BN5_0349).
* D-Ribose 5-phosphate <=> 5-Phospho-alpha-D-ribose 1-diphosphate. ATP + D-Ribose 5-phosphate <=> AMP + 5-Phospho-alpha-D-ribose 1-diphosphate (R01049, EC 2.7.6.1). Catalysed by ribose-phosphate pyrophosphokinase: prs (BN5_3371).
* D-Fructose 1,6-bisphosphate => D-Fructose 6-phosphate. D-Fructose 1,6-bisphosphate + H2O <=> D-Fructose 6-phosphate + Orthophosphate (R00762, EC 3.1.3.11). Catalysed by fructose-1,6-bisphosphatase I: fbp (BN5_0392).
* alpha-D-Glucose 6-phosphate <=> beta-D-Fructose 6-phosphate (R02740, EC 5.3.1.9). Catalysed by glucose-6-phosphate isomerase: pgi.
* D-Gluconic acid => 6-Phospho-D-gluconate. ATP + D-Gluconic acid <=> ADP + 6-Phospho-D-gluconate (R01737, EC 2.7.1.12). Catalysed by gluconokinase: BN5_2171.
* D-Glycerate => 2-Phospho-D-glycerate. D-Glycerate + ATP <=> 2-Phospho-D-glycerate + ADP (R08572, EC 2.7.1.165). Catalysed by glycerate 2-kinase: BN5_2604.
* alpha-D-Ribose 1-phosphate <=> D-Ribose 5-phosphate (R01057, EC 5.4.2.2). Catalysed by phosphomannomutase / phosphoglucomutase: algC (BN5_4209).
* 2-Amino-2-deoxy-D-gluconate => 2-Dehydro-3-deoxy-D-gluconate. 2-Amino-2-deoxy-D-gluconate <=> 2-Dehydro-3-deoxy-D-gluconate + Ammonia (R01544, EC 4.3.1.9). Catalysed by glucosaminate ammonia-lyase: BN5_3403.
* D-Ribose 1,5-bisphosphate => 5-Phospho-alpha-D-ribose 1-diphosphate. D-Ribose 1,5-bisphosphate + ATP <=> 5-Phospho-alpha-D-ribose 1-diphosphate + ADP (R06836, EC 2.7.4.23). Catalysed by ribose 1,5-bisphosphokinase: phnN (BN5_1521).

Modules complete in this genome
* PRPP biosynthesis, ribose-5P => PRPP (M00005)
* Pentose phosphate pathway, non-oxidative phase, fructose-6P => ribose-5P (M00007)
* Entner-Doudoroff pathway, glucose-6P => glyceraldehyde-3P + pyruvate (M00008)
